Organism: Furfurilactobacillus rossiae DSM 15814. Proteins placed by automatic annotation (unreviewed entries).

Member: D-alanine--D-alanine ligase (EC 6.3.2.4). Genes: ddl (FD35_GL000611, A0A0R1RAS8)
  2 D-alanine + ATP = D-alanyl-D-alanine + ADP + phosphate + H(+) [RHEA:11224]
Member: UDP-N-acetylmuramate dehydrogenase (EC 1.3.1.98). Genes: murB (FD35_GL001695, A0A0R1RJW8)
  UDP-N-acetyl-alpha-D-muramate + NADP(+) = UDP-N-acetyl-3-O-(1-carboxyvinyl)-alpha-D-glucosamine + NADPH + H(+) [RHEA:12248]
Member: glutamate racemase (EC 5.1.1.3). Genes: murI (FD35_GL000550, A0A0R1RIQ6)
  L-glutamate = D-glutamate [RHEA:12813]
Member: UDP-N-acetylmuramoyl-L-alanine--D-glutamate ligase (EC 6.3.2.9). Genes: murD (FD35_GL002280, A0A0R1RSG0)
  UDP-N-acetyl-alpha-D-muramoyl-L-alanine + D-glutamate + ATP = UDP-N-acetyl-alpha-D-muramoyl-L-alanyl-D-glutamate + ADP + phosphate + H(+) [RHEA:16429]
Member: UDP-N-acetylglucosamine 1-carboxyvinyltransferase (EC 2.5.1.7). Genes: murA (FD35_GL002445, A0A0R1REG9), murA (FD35_GL000619, A0A0R1RLA3)
  phosphoenolpyruvate + UDP-N-acetyl-alpha-D-glucosamine = UDP-N-acetyl-3-O-(1-carboxyvinyl)-alpha-D-glucosamine + phosphate [RHEA:18681]
Member: phospho-N-acetylmuramoyl-pentapeptide-transferase (EC 2.7.8.13). Genes: mraY (FD35_GL002281, A0A0R1RHP6)
  UDP-N-acetyl-alpha-D-muramoyl-L-alanyl-gamma-D-glutamyl-L-lysyl-D-alanyl-D-alanine + di-trans,octa-cis-undecaprenyl phosphate = Mur2Ac(oyl-L-Ala-gamma-D-Glu-L-Lys-D-Ala-D-Ala)-di-trans,octa-cis-undecaprenyl diphosphate + UMP [RHEA:21920]
Member: undecaprenyldiphospho-muramoylpentapeptide beta-N-acetylglucosaminyltransferase (EC 2.4.1.227). Genes: murG (FD35_GL002279, A0A0R1RPA0)
  Mur2Ac(oyl-L-Ala-gamma-D-Glu-L-Lys-D-Ala-D-Ala)-di-trans,octa-cis-undecaprenyl diphosphate + UDP-N-acetyl-alpha-D-glucosamine = beta-D-GlcNAc-(1->4)-Mur2Ac(oyl-L-Ala-gamma-D-Glu-L-Lys-D-Ala-D-Ala)-di-trans,octa-cis-undecaprenyl diphosphate + UDP + H(+) [RHEA:23192]
Member: UDP-N-acetylmuramate--L-alanine ligase (EC 6.3.2.8). Genes: murC (FD35_GL000431, A0A0R1RWI8)
  UDP-N-acetyl-alpha-D-muramate + L-alanine + ATP = UDP-N-acetyl-alpha-D-muramoyl-L-alanine + ADP + phosphate + H(+) [RHEA:23372]
Member: UDP-N-acetylmuramoyl-tripeptide--D-alanyl-D-alanine ligase (EC 6.3.2.10). Genes: murF (FD35_GL002438, A0A0R1RNE0)
  D-alanyl-D-alanine + UDP-N-acetyl-alpha-D-muramoyl-L-alanyl-gamma-D-glutamyl-meso-2,6-diaminopimelate + ATP = UDP-N-acetyl-alpha-D-muramoyl-L-alanyl-gamma-D-glutamyl-meso-2,6-diaminopimeloyl-D-alanyl-D-alanine + ADP + phosphate + H(+) [RHEA:28374]
  UDP-N-acetyl-alpha-D-muramoyl-L-alanyl-gamma-D-glutamyl-L-lysine + D-alanyl-D-alanine + ATP = UDP-N-acetyl-alpha-D-muramoyl-L-alanyl-gamma-D-glutamyl-L-lysyl-D-alanyl-D-alanine + ADP + phosphate + H(+) [RHEA:16085]
Member: lipid II isoglutaminyl synthase (glutamine-hydrolyzing) (EC 6.3.5.13); glutaminase (EC 3.5.1.2). Genes: gatD (FD35_GL001468, A0A0R1R6S8)
  beta-D-GlcNAc-(1->4)-Mur2Ac(oyl-L-Ala-gamma-D-Glu-L-Lys-D-Ala-D-Ala)-di-trans,octa-cis-undecaprenyl diphosphate + L-glutamine + ATP + H2O = beta-D-GlcNAc-(1->4)-Mur2Ac(oyl-L-Ala-D-isoglutaminyl-L-Lys-D-Ala-D-Ala)-di-trans,octa-cis-undecaprenyl diphosphate + L-glutamate + ADP + phosphate + H(+) [RHEA:57928]
  L-glutamine + H2O = L-glutamate + NH4(+) [RHEA:15889]
Member: lipid II isoglutaminyl synthase (glutamine-hydrolyzing) (EC 6.3.5.13). Genes: murT (FD35_GL001467, A0A0R1R8F8)
  beta-D-GlcNAc-(1->4)-Mur2Ac(oyl-L-Ala-gamma-D-Glu-L-Lys-D-Ala-D-Ala)-di-trans,octa-cis-undecaprenyl diphosphate + L-glutamine + ATP + H2O = beta-D-GlcNAc-(1->4)-Mur2Ac(oyl-L-Ala-D-isoglutaminyl-L-Lys-D-Ala-D-Ala)-di-trans,octa-cis-undecaprenyl diphosphate + L-glutamate + ADP + phosphate + H(+) [RHEA:57928]
  beta-D-GlcNAc-(1->4)-Mur2Ac(oyl-L-Ala-gamma-D-O-P-Glu-L-Lys-D-Ala-D-Ala)-di-trans,octa-cis-undecaprenyl diphosphate + NH4(+) = beta-D-GlcNAc-(1->4)-Mur2Ac(oyl-L-Ala-D-isoglutaminyl-L-Lys-D-Ala-D-Ala)-di-trans,octa-cis-undecaprenyl diphosphate + phosphate + H(+) [RHEA:57932]
  beta-D-GlcNAc-(1->4)-Mur2Ac(oyl-L-Ala-gamma-D-Glu-L-Lys-D-Ala-D-Ala)-di-trans,octa-cis-undecaprenyl diphosphate + ATP = beta-D-GlcNAc-(1->4)-Mur2Ac(oyl-L-Ala-gamma-D-O-P-Glu-L-Lys-D-Ala-D-Ala)-di-trans,octa-cis-undecaprenyl diphosphate + ADP [RHEA:59488]
Other members. Genes: murE (FD35_GL000475, A0A0R1RMQ7)

Pathway: peptidoglycan biosynthesis (cell wall biogenesis) in Furfurilactobacillus rossiae DSM 15814.
